MapMan bin: Solute transport > channels > mechanosensitive ion channel (Piezo)
Species: Aquilegia oxysepala
Database: MapMan bin assignment (PLAZA 5.0)
Identifier: 24.3.17
Parent bin: Solute transport > channels

Genes assigned to this bin (5):
Aqoxy211s006, Aqoxy5G00565, Aqoxy2G03186, Aqoxy211s005, Aqoxy211s004
